Ubiquinone biosynthesis in Sutterella wadsworthensis HGA0223

Class: Cofactor biosynthesis. Proteins placed by automatic annotation (unreviewed entries).

Member: 2-methoxy-6-polyprenyl-1,4-benzoquinol methylase (EC 2.1.1.201); demethylmenaquinone methyltransferase (EC 2.1.1.163). Genes: ubiE (HMPREF1476_02354, S3BTK6)
  a 2-methoxy-6-(all-trans-polyprenyl)benzene-1,4-diol + S-adenosyl-L-methionine = a 5-methoxy-2-methyl-3-(all-trans-polyprenyl)benzene-1,4-diol + S-adenosyl-L-homocysteine + H(+) [RHEA:28286]
  a 2-demethylmenaquinol + S-adenosyl-L-methionine = a menaquinol + S-adenosyl-L-homocysteine + H(+) [RHEA:42640]
